Ligand: BMP10
Organism: Bos taurus

Receptors in cell-cell communication lists:
1. ACVR2A (Activin receptor type-2A): listed by ConnectomeDB2025; inferred from the human pair; PMID 16049014, 22718755, 35643319
2. ACVR2B (Activin receptor type-2B): listed by ConnectomeDB2025; inferred from the human pair; PMID 22718755
3. ACVRL1: listed by ConnectomeDB2025; inferred from the human pair; PMID 17068149, 22718755, 32238803
4. BMPR1A: listed by ConnectomeDB2025; inferred from the human pair; PMID 16049014
5. BMPR1B: listed by ConnectomeDB2025; inferred from the human pair; PMID 16049014
6. BMPR2: listed by ConnectomeDB2025; inferred from the human pair; PMID 16049014, 22718755, 35643319
7. ENG: listed by ConnectomeDB2025; inferred from the human pair; PMID 21737454